Succinate dehydrogenase

Organism: Mus musculus

Reactions catalysed
Succinic acid + Coenzyme Q10 + FAD <=> Fumaric acid + QH2 + FADH
Coenzyme Q10 + Succinic acid => Ubiquinol-8 + Fumaric acid
FAD => FADH

Regulation
Citrate inhibits (-) Succinate dehydrogenase

Subunits
Succinate dehydrogenase [ubiquinone] flavoprotein subunit, mitochondrial (Sdha, UniProt Q8K2B3), EC 1.3.5.1. Flavoprotein (FP) subunit of succinate dehydrogenase (SDH) that is involved in complex II of the mitochondrial electron transport chain and is responsible for transferring electrons from succinate to ubiquinone (coenzyme Q). Can act as a tumor suppressor.
Succinate dehydrogenase [ubiquinone] iron-sulfur subunit, mitochondrial (Sdhb, UniProt Q9CQA3), EC 1.3.5.1. Iron-sulfur protein (IP) subunit of succinate dehydrogenase (SDH) that is involved in complex II of the mitochondrial electron transport chain and is responsible for transferring electrons from succinate to ubiquinone (coenzyme Q).
Succinate dehydrogenase cytochrome b560 subunit, mitochondrial (Sdhc, UniProt Q9CZB0). Membrane-anchoring subunit of succinate dehydrogenase (SDH) that is involved in complex II of the mitochondrial electron transport chain and is responsible for transferring electrons from succinate to ubiquinone (coenzyme Q).
Succinate dehydrogenase [ubiquinone] cytochrome b small subunit, mitochondrial (Sdhd, UniProt Q9CXV1). Membrane-anchoring subunit of succinate dehydrogenase (SDH) that is involved in complex II of the mitochondrial electron transport chain and is responsible for transferring electrons from succinate to ubiquinone (coenzyme Q).